EMBL GEMs Lysobacter spongiicola DSM 21749: Valine, leucine and isoleucine degradation
Organism: Lysobacter spongiicola DSM 21749
4 reactions and 2 genes.
The model file names no subsystems; reactions are grouped by the subsystem or pathway that their identifiers have in BiGG, VMH, KEGG or MetaCyc, so a group may be only a fragment of its pathway.

reaction | equation | compartment | EC | gene rule | PMID
3-hydroxyacyl-CoA dehydratase (3-hydroxyisobutyryl-CoA) (mitochondria) | H2O + 2-Methylprop-2-enoyl-CoA → (S)-3-Hydroxyisobutyryl-CoA | cytosol | 4.2.1.17 | - | -
2 Methylprop 2 enoyl CoA  2 Methylbut 2 enoyl CoA | H2O + Trans-2-Methylbut-2-enoyl-CoA ⇌ (S)-3-Hydroxy-2-methylbutyryl-CoA | cytosol | 4.2.1.17 | - | -
3 hydroxyacyl CoA dehydrogenase  2 Methylacetoacetyl CoA | NAD+ + (S)-3-Hydroxy-2-methylbutyryl-CoA ⇌ H+ + NADH + 2-Methyl-3-acetoacetyl-CoA | cytosol | 1.1.1.35 | WP_078757418.1 | -
2-Methylacetyl-CoA thiolase | CoA + 2-Methyl-3-acetoacetyl-CoA → Acetyl-CoA + Propanoyl-CoA | cytosol | 2.3.1.9 | WP_078756839.1 | -